Aspartate biosynthesis I

Organism: Cannabis sativa subsp. indica
Source: Plant Reactome R-CSK-1119281; GO: L-aspartate biosynthetic process (GO:0006532)

Inferred computationally, by protein orthology, from the curated rice pathway; names of forms and residue numbers follow that pathway's proteins.

Part of: Amino acid biosynthesis

Steps:

Step 1: Aspartate aminotransferase
Equation: L-Glu + OA => L-Asp + 2OG
Location: cytosol
Catalysed by: aspartate transaminase, L-aspartate:2-oxoglutarate transaminase activity (EC 2.6.1.1)
Where:
  L-Glu = L-glutamate(1-)
  OA = oxaloacetate(2-)
  L-Asp = L-aspartate(1-)
  2OG = 2-oxoglutarate(2-)
  aspartate transaminase = any of PK14441.1, PK23533.1, Homologues of aspartate aminotransferase (LOC_OS01G55540), PK24142.1
  Homologues of aspartate aminotransferase (LOC_OS01G55540) = any of PK25561.1, PK11766.1, PK10143.1
Follows, from another pathway: Asparaginase (in Asparagine degradation I)
Leads on, in another pathway, to: Formation of L-Asn catalyzed by asparagine synthase (in Asparagine biosynthesis)

Genes (6): PK10143.1, PK11766.1, PK14441.1, PK23533.1, PK24142.1, PK25561.1